Organism: Neodrepanis coruscans. Proteins placed by automatic annotation (unreviewed entries).

Member: glycine hydroxymethyltransferase (EC 2.1.2.1). Genes: Shmt1 (NEOCOR_R02113, A0A7L2RW05)
  (6R)-5,10-methylene-5,6,7,8-tetrahydrofolate + glycine + H2O = (6S)-5,6,7,8-tetrahydrofolate + L-serine [RHEA:15481]
Other members. Genes: Shmt2 (NEOCOR_R05350, A0A7L2RU89)

Pathway: tetrahydrofolate interconversion (one-carbon metabolism) in Neodrepanis coruscans.
